A KEGG organism pathway
Organism: Delftia sp. Cs1-4 (Prokaryotes > Bacteria > Betaproteobacteria > Delftia)
Derived from the reference map by orthology, which does not show that the pathway is active here.

## Reactions
- Penicillin => 6-Aminopenicillanate. Penicillin + H2O <=> Carboxylate + 6-Aminopenicillanate (R02170, EC 3.5.1.11). Catalysed by penicillin G amidase: DelCs14_2049.
- Penicillin => Penicilloic acid. Penicillin + H2O <=> Penicilloic acid (R06363, EC 3.5.2.6). Catalysed by beta-lactamase class A: DelCs14_2237.

Name of this pathway: Penicillin and cephalosporin biosynthesis - Delftia sp. Cs1-4
KEGG pathway del00311
Class: Metabolism > Biosynthesis of other secondary metabolites
